TYROBP
Organism: Pan troglodytes
Protein name: TYRO protein tyrosine kinase-binding protein

Ligands in cell-cell communication lists:
CLEC4G: listed by ConnectomeDB2025; inferred from the human pair; PMID 26943817